Propanoate degradation in Psychrobacter fozii

Class: Organic acid metabolism. Proteins placed by automatic annotation (unreviewed entries).

Member: aconitate hydratase (EC 4.2.1.3); 2-methylisocitrate dehydratase (EC 4.2.1.99). Genes: DFP82_102268 (A0A2V4VN19)
  citrate = D-threo-isocitrate [RHEA:10336]
  (2S,3R)-3-hydroxybutane-1,2,3-tricarboxylate = 2-methyl-cis-aconitate + H2O [RHEA:17941]
Member: methylisocitrate lyase (EC 4.1.3.30). Genes: prpB (DFP82_10685, A0A2V4V178)
  (2S,3R)-3-hydroxybutane-1,2,3-tricarboxylate = pyruvate + succinate [RHEA:16809]
